EIF5A hypusination in Zosterops lateralis melanops

Class: Protein modification. Proteins placed by automatic annotation (unreviewed entries).

Member: deoxyhypusine monooxygenase (EC 1.14.99.29). Genes: DOHH (A0A8D2PJN5)
  [eIF5A protein]-deoxyhypusine + AH2 + O2 = [eIF5A protein]-hypusine + A + H2O [RHEA:14101]
